# Protein biosynthesis > organelle machinery > mitochondrial ribosome > large ribosomal subunit proteome > component mtRPL6

Organism: Oryza alta
Source: MapMan bin assignment (PLAZA 5.0)

Genes assigned to this bin (4):
GWHGAZTO026447 GWHGAZTO049039 GWHGAZTO076356 GWHGAZTO095685

Identifier: 17.7.1.1.7
Parent bin: Protein biosynthesis > organelle machinery > mitochondrial ribosome > large ribosomal subunit proteome
